Entner-Doudoroff pathway in Yoonia tamlensis

Class: Carbohydrate metabolism. Proteins placed by automatic annotation (unreviewed entries).

Member: phosphogluconate dehydratase (EC 4.2.1.12). Genes: edd (SAMN04488005_1618, A0A1I6GG79)
  6-phospho-D-gluconate = 2-dehydro-3-deoxy-6-phospho-D-gluconate + H2O [RHEA:17277]
